MapMan bin: Cytoskeleton organisation > nuclear dynamics > nuclear shape determination > regulatory factor (NEAP)
Species: Chenopodium quinoa
Database: MapMan bin assignment (MapMan store resource 546)
Identifier: 20.4.3.3
Parent bin: Cytoskeleton organisation > nuclear dynamics > nuclear shape determination

Genes assigned to this bin (2):
- aur62000468-ra
- aur62006809-ra
